A KEGG organism pathway
Organism: Lacrimispora xylanolytica (Prokaryotes > Bacteria > Clostridia > Lacrimispora)
Projected from a reference pathway through KEGG orthologs, so not all of it need apply to this organism.

Reaction sequence 1 (genes listed for only part of it)
Step 1: GTP => 2,5-Diamino-6-(5-phospho-D-ribosylamino)pyrimidin-4(3H)-one. GTP + 4 H2O <=> Formate + 2,5-Diamino-6-(5-phospho-D-ribosylamino)pyrimidin-4(3H)-one + 2 Orthophosphate (R00425, EC 3.5.4.25). Catalysed by 3,4-dihydroxy 2-butanone 4-phosphate synthase / GTP cyclohydrolase II: OW255_12060.
Step 2: 2,5-Diamino-6-(5-phospho-D-ribosylamino)pyrimidin-4(3H)-one => 5-Amino-6-(5'-phosphoribosylamino)uracil. 2,5-Diamino-6-(5-phospho-D-ribosylamino)pyrimidin-4(3H)-one + H2O <=> 5-Amino-6-(5'-phosphoribosylamino)uracil + Ammonia (R03459, EC 3.5.4.26). Catalysed by diaminohydroxyphosphoribosylaminopyrimidine deaminase / 5-amino-6-(5-phosphoribosylamino)uracil reductase: ribD (OW255_12070).
Step 3: 5-Amino-6-(5'-phosphoribosylamino)uracil => 5-Amino-6-(5'-phospho-D-ribitylamino)uracil. 5-Amino-6-(5'-phospho-D-ribitylamino)uracil + NADP+ <=> 5-Amino-6-(5'-phosphoribosylamino)uracil + NADPH + H+ (R03458, EC 1.1.1.193). Catalysed by diaminohydroxyphosphoribosylaminopyrimidine deaminase / 5-amino-6-(5-phosphoribosylamino)uracil reductase: ribD.
Step 4: 5-Amino-6-(5'-phospho-D-ribitylamino)uracil => 5-Amino-6-(1-D-ribitylamino)uracil. Reaction R07280. No gene is listed for this step.
Step 5: New starting compound: D-Ribulose 5-phosphate => L-3,4-Dihydroxybutan-2-one 4-phosphate. D-Ribulose 5-phosphate <=> L-3,4-Dihydroxybutan-2-one 4-phosphate + Formate (R07281, EC 4.1.99.12). Catalysed by 3,4-dihydroxy 2-butanone 4-phosphate synthase / GTP cyclohydrolase II: OW255_12060.
Step 6: 5-Amino-6-(1-D-ribitylamino)uracil + L-3,4-Dihydroxybutan-2-one 4-phosphate => 6,7-Dimethyl-8-(D-ribityl)lumazine. 5-Amino-6-(1-D-ribitylamino)uracil + L-3,4-Dihydroxybutan-2-one 4-phosphate <=> 6,7-Dimethyl-8-(D-ribityl)lumazine + 2 H2O + Orthophosphate (R04457, EC 2.5.1.78). Catalysed by 6,7-dimethyl-8-ribityllumazine synthase: ribE (OW255_12055).
Step 7: 6,7-Dimethyl-8-(D-ribityl)lumazine => Riboflavin. 2 6,7-Dimethyl-8-(D-ribityl)lumazine <=> Riboflavin + 5-Amino-6-(1-D-ribitylamino)uracil (R00066, EC 2.5.1.9). Catalysed by riboflavin synthase: OW255_12065.
Step 8: Riboflavin => FMN. Reaction R00549. No gene is listed for this step.
Step 9: FMN => FAD. Reaction R00161. No gene is listed for this step.

Further reactions
- FMN => Reduced FMN. Reduced FMN + NAD+ <=> FMN + NADH + H+ (R05705, EC 1.5.1.39). Catalysed by FMN reductase [NAD(P)H]: OW255_12895.
- Dimethylallyl phosphate + Reduced FMN => Prenylated FMNH2. Dimethylallyl phosphate + Reduced FMN <=> Prenylated FMNH2 + Orthophosphate (R11225, EC 2.5.1.129). Catalysed by flavin prenyltransferase: OW255_08100, OW255_11120.
- FMN => Reduced FMN. Reduced FMN + NADP+ <=> FMN + NADPH + H+ (R05706, EC 1.5.1.39). Catalysed by FMN reductase [NAD(P)H]: OW255_12895.
- Dimethylallyl diphosphate => Dimethylallyl phosphate. Dimethylallyl diphosphate + H2O <=> Dimethylallyl phosphate + Orthophosphate (R12896, EC 3.6.1.-). Catalysed by ADP-ribose diphosphatase: OW255_03930.
- Prenol => Dimethylallyl phosphate. Prenol + ATP <=> Dimethylallyl phosphate + ADP (R12897, EC 2.7.1.-). Catalysed by hydroxyethylthiazole kinase: thiM (OW255_03875).

The pathway described above: Riboflavin metabolism - Lacrimispora xylanolytica
KEGG pathway lxa00740
Class: Metabolism > Metabolism of cofactors and vitamins
